Galactose metabolism - Spiroplasma ixodetis
KEGG pathway sixo00052
Organism: Spiroplasma ixodetis (Prokaryotes > Bacteria > Mycoplasmatota > Spiroplasma)
Projected from a reference pathway through KEGG orthologs, so not all of it need apply to this organism.
Only part of this genome's gene assignments is listed here.
Class: Metabolism > Carbohydrate metabolism

Reactions
D-Tagatose 6-phosphate <=> D-Tagatose 1,6-bisphosphate. D-Tagatose 6-phosphate + ATP <=> D-Tagatose 1,6-bisphosphate + ADP (R03236, EC 2.7.1.11). Catalysed by 6-phosphofructokinase 1: pfkA (SHM_06180).
D-Tagatose 6-phosphate <=> D-Tagatose 1,6-bisphosphate. CTP + D-Tagatose 6-phosphate <=> CDP + D-Tagatose 1,6-bisphosphate (R03237, EC 2.7.1.11). Catalysed by 6-phosphofructokinase 1: pfkA.
D-Tagatose 6-phosphate <=> D-Tagatose 1,6-bisphosphate. UTP + D-Tagatose 6-phosphate <=> UDP + D-Tagatose 1,6-bisphosphate (R03238, EC 2.7.1.11). Catalysed by 6-phosphofructokinase 1: pfkA.
D-Tagatose 6-phosphate <=> D-Tagatose 1,6-bisphosphate. ITP + D-Tagatose 6-phosphate <=> IDP + D-Tagatose 1,6-bisphosphate (R03239, EC 2.7.1.11). Catalysed by 6-phosphofructokinase 1: pfkA.
D-Glucose 1-phosphate <=> alpha-D-Glucose 6-phosphate (R00959, EC 5.4.2.2). Catalysed by phosphoglucomutase: manB (SHM_12310).
